# Protein homeostasis > autophagy > phagophore expansion > ATG8-binding cargo receptor activities > cargo receptor protein (ATI1/2)

Organism: Oryza sativa Kitaake
Source: MapMan bin assignment (PLAZA 5.0)

Genes assigned to this bin (3):
- OsKitaake02g387800
- OsKitaake04g024400
- OsKitaake07g115600

Identifier: 19.3.3.1.1
Parent bin: Protein homeostasis > autophagy > phagophore expansion > ATG8-binding cargo receptor activities
